D-alanine biosynthesis in Alloprevotella rava F0323

Class: Amino-acid biosynthesis. Proteins placed by automatic annotation (unreviewed entries).

Sub-pathway: D-alanine from L-alanine
Step 1 of 1: alanine racemase (EC 5.1.1.1). Genes: HMPREF9332_00537 (G5GAD6)
  L-alanine = D-alanine [RHEA:20249]
